Steroid biosynthesis - Candida dubliniensis
KEGG pathway cdu00100
Organism: Candida dubliniensis (Eukaryotes > Fungi > Ascomycetes > Pichiomycetes)
Genes are placed on KEGG's reference pathway by orthology. The organism may not use every step.
Class: Metabolism > Lipid metabolism

Ergocalciferol biosynthesis, FPP => ergosterol/ergocalciferol (module M00102, complete in this genome)
1) trans,trans-Farnesyl diphosphate => Presqualene diphosphate. 2 trans,trans-Farnesyl diphosphate <=> Diphosphate + Presqualene diphosphate (R00702, EC 2.5.1.21). Catalysed by farnesyl-diphosphate farnesyltransferase: ERG9 (CD36_22740).
2) Presqualene diphosphate => Squalene. Presqualene diphosphate + NADPH + H+ <=> Diphosphate + Squalene + NADP+ (R02872, EC 2.5.1.21). Catalysed by farnesyl-diphosphate farnesyltransferase: ERG9.
3) Squalene => (S)-2,3-Epoxysqualene. Squalene + Oxygen + [Reduced NADPH---hemoprotein reductase] <=> (S)-2,3-Epoxysqualene + [Oxidized NADPH---hemoprotein reductase] + H2O (R02874, EC 1.14.14.17). Catalysed by squalene monooxygenase: CD36_08100.
4) (S)-2,3-Epoxysqualene <=> Lanosterol (R03199, EC 5.4.99.7). Catalysed by lanosterol synthase: ERG7 (CD36_17130).
5) Lanosterol => 4,4-Dimethyl-5alpha-cholesta-8,14,24-trien-3beta-ol. Lanosterol + 3 [Reduced NADPH---hemoprotein reductase] + 3 Oxygen <=> 4,4-Dimethyl-5alpha-cholesta-8,14,24-trien-3beta-ol + Formate + 3 [Oxidized NADPH---hemoprotein reductase] + 4 H2O (R05640, EC 1.14.14.154). Catalysed by sterol 14alpha-demethylase: ERG11 (CD36_50660).
6) 4,4-Dimethyl-5alpha-cholesta-8,14,24-trien-3beta-ol => 14-Demethyllanosterol. 14-Demethyllanosterol + NADP+ <=> 4,4-Dimethyl-5alpha-cholesta-8,14,24-trien-3beta-ol + NADPH + H+ (R05639, EC 1.3.1.70). Catalysed by Delta14-sterol reductase: CD36_23520.
7) 14-Demethyllanosterol => 4alpha-Methylzymosterol-4-carboxylate. 14-Demethyllanosterol + 6 Ferrocytochrome b5 + 3 Oxygen + 6 H+ <=> 4alpha-Methylzymosterol-4-carboxylate + 6 Ferricytochrome b5 + 4 H2O (R07509, EC 1.14.18.9). Catalysed by methylsterol monooxygenase: CD36_27330, CD36_41530.
8) 4alpha-Methylzymosterol-4-carboxylate => 3-Keto-4-methylzymosterol. 4alpha-Methylzymosterol-4-carboxylate + NADP+ <=> 3-Keto-4-methylzymosterol + NADPH + H+ + CO2 (R07494, EC 1.1.1.170). Catalysed by sterol-4alpha-carboxylate 3-dehydrogenase (decarboxylating): ERG26 (CD36_45790).
9) 3-Keto-4-methylzymosterol => 4alpha-Methylzymosterol. 3-Keto-4-methylzymosterol + NADPH + H+ <=> 4alpha-Methylzymosterol + NADP+ (R07495, EC 1.1.1.270). Catalysed by 3-keto steroid reductase: ERG27 (CD36_26140).
10) 4alpha-Methylzymosterol => 4alpha-Carboxy-5alpha-cholesta-8,24-dien-3beta-ol. 4alpha-Methylzymosterol + 6 Ferrocytochrome b5 + 3 Oxygen + 6 H+ <=> 4alpha-Carboxy-5alpha-cholesta-8,24-dien-3beta-ol + 6 Ferricytochrome b5 + 4 H2O (R12403, EC 1.14.18.9). Catalysed by methylsterol monooxygenase: CD36_27330, CD36_41530.
11) 4alpha-Carboxy-5alpha-cholesta-8,24-dien-3beta-ol => Zymosterone. 4alpha-Carboxy-5alpha-cholesta-8,24-dien-3beta-ol + NADP+ <=> Zymosterone + NADPH + H+ + CO2 (R12404, EC 1.1.1.170). Catalysed by sterol-4alpha-carboxylate 3-dehydrogenase (decarboxylating): ERG26.
12) Zymosterone => Zymosterol. Zymosterone + NADPH + H+ <=> Zymosterol + NADP+ (R12405, EC 1.1.1.270). Catalysed by 3-keto steroid reductase: ERG27.
13) Zymosterol => Fecosterol. S-Adenosyl-L-methionine + Zymosterol <=> S-Adenosyl-L-homocysteine + Fecosterol (R04427, EC 2.1.1.41). Catalysed by sterol 24-C-methyltransferase: ERG6 (CD36_82130).
14) Fecosterol <=> Episterol (R07497). Catalysed by C-8 sterol isomerase: CD36_00750.
15) Episterol => 5-Dehydroepisterol. Episterol + 2 Ferrocytochrome b5 + Oxygen + 2 H+ <=> 5-Dehydroepisterol + 2 Ferricytochrome b5 + 2 H2O (R07491, EC 1.14.19.20). Catalysed by Delta7-sterol 5-desaturase: ERG3 (CD36_04520).
16) 5-Dehydroepisterol => Ergosta-5,7,22,24(28)-tetraen-3beta-ol. 5-Dehydroepisterol + NADPH + H+ + Oxygen <=> Ergosta-5,7,22,24(28)-tetraen-3beta-ol + NADP+ + 2 H2O (R07506, EC 1.14.19.41). Catalysed by sterol 22-desaturase: CD36_72510.
17) Ergosta-5,7,22,24(28)-tetraen-3beta-ol => Ergosterol. Ergosterol + NADP+ <=> Ergosta-5,7,22,24(28)-tetraen-3beta-ol + NADPH + H+ (R05641, EC 1.3.1.71). Catalysed by Delta24(24(1))-sterol reductase: CD36_80690.
18) Ergosterol => Vitamin D2. Ergosterol + hn <=> Vitamin D2 (R03677). Non-enzymatic.

Further reactions
Cycloartenol => 24-Methylidenecycloartanol. Cycloartenol + S-Adenosyl-L-methionine <=> 24-Methylidenecycloartanol + S-Adenosyl-L-homocysteine (R07481, EC 2.1.1.41). Catalysed by sterol 24-C-methyltransferase: ERG6.
Obtusifoliol => 4alpha-Methyl-5alpha-ergosta-8,14,24(28)-trien-3beta-ol. Obtusifoliol + 3 [Reduced NADPH---hemoprotein reductase] + 3 Oxygen <=> 4alpha-Methyl-5alpha-ergosta-8,14,24(28)-trien-3beta-ol + Formate + 3 [Oxidized NADPH---hemoprotein reductase] + 4 H2O (R05731, EC 1.14.14.154). Catalysed by sterol 14alpha-demethylase: ERG11.
4alpha-Methyl-5alpha-ergosta-8,14,24(28)-trien-3beta-ol => 4alpha-Methylfecosterol. 4alpha-Methyl-5alpha-ergosta-8,14,24(28)-trien-3beta-ol + NADPH + H+ <=> 4alpha-Methylfecosterol + NADP+ (R07483, EC 1.3.1.70). Catalysed by Delta14-sterol reductase: CD36_23520.
Delta7-Avenasterol => 5-Dehydroavenasterol. Delta7-Avenasterol + 2 Ferrocytochrome b5 + Oxygen + 2 H+ <=> 5-Dehydroavenasterol + 2 Ferricytochrome b5 + 2 H2O (R07486, EC 1.14.19.20). Catalysed by Delta7-sterol 5-desaturase: ERG3.
Lathosterol => 7-Dehydrocholesterol. Lathosterol + 2 Ferrocytochrome b5 + Oxygen + 2 H+ <=> 7-Dehydrocholesterol + 2 Ferricytochrome b5 + 2 H2O (R07215, EC 1.14.19.20). Catalysed by Delta7-sterol 5-desaturase: ERG3.
Episterol => 5,7,24(28)-Ergostatrienol. Episterol + 2 Ferrocytochrome b5 + Oxygen + 2 H+ <=> 5,7,24(28)-Ergostatrienol + 2 Ferricytochrome b5 + 2 H2O (R07505). Catalysed by Delta7-sterol 5-desaturase: ERG3.
Lanosterol => 4,4-Dimethyl-5alpha-cholesta-8,14,24-trien-3beta-ol. Lanosterol + 6 Reduced ferredoxin + 6 H+ + 3 Oxygen <=> 4,4-Dimethyl-5alpha-cholesta-8,14,24-trien-3beta-ol + Formate + 6 Oxidized ferredoxin + 4 H2O (R12323, EC 1.14.15.36). Catalysed by sterol 14alpha-demethylase: ERG11.
Cholesterol <=> Cholesterol ester. Acyl-CoA + Cholesterol <=> CoA + Cholesterol ester (R01461, EC 2.3.1.26). Catalysed by sterol O-acyltransferase: CD36_21230.
Cholesterol ester => Cholesterol. Cholesterol ester + H2O <=> Cholesterol + Fatty acid (R01462, EC 3.1.1.13). Catalysed by lysosomal acid lipase/cholesteryl ester hydrolase: CD36_12510, CD36_15680; TAG lipase / steryl ester hydrolase / phospholipase A2 / LPA acyltransferase: CD36_80370.

Modules complete in this genome
Ergocalciferol biosynthesis, FPP => ergosterol/ergocalciferol (M00102)
